Organism: Carpinus fangiana
Source: MapMan bin assignment (PLAZA 5.0)

Genes assigned to this bin (1):
- Cfa010288

MapMan bin: Protein biosynthesis > organelle machinery > plastidial ribosome > large ribosomal subunit proteome > component psRPL9
Identifier: 17.7.2.1.7
Parent bin: Protein biosynthesis > organelle machinery > plastidial ribosome > large ribosomal subunit proteome
